Pathway: Lysine biosynthesis - Altererythrobacter arenosus
KEGG pathway altc00300
Organism: Altererythrobacter arenosus (Prokaryotes > Bacteria > Alphaproteobacteria > Altererythrobacter)
Projected from a reference pathway through KEGG orthologs, so not all of it need apply to this organism.
Only part of this genome's gene assignments is listed here.
Class: Metabolism > Amino acid metabolism

[Lysine biosynthesis, succinyl-DAP pathway, aspartate => lysine (module M00016, complete in this genome)]
Step 1: L-Aspartate => 4-Phospho-L-aspartate. Reaction R00480.
Step 2: 4-Phospho-L-aspartate => L-Aspartate 4-semialdehyde. Reaction R02291.
Step 3: L-Aspartate 4-semialdehyde => (2S,4S)-4-Hydroxy-2,3,4,5-tetrahydrodipicolinate. L-Aspartate 4-semialdehyde + Pyruvate <=> (2S,4S)-4-Hydroxy-2,3,4,5-tetrahydrodipicolinate + H2O (R10147, EC 4.3.3.7). Catalysed by 4-hydroxy-tetrahydrodipicolinate synthase: dapA (P7228_12070).
Step 4: (2S,4S)-4-Hydroxy-2,3,4,5-tetrahydrodipicolinate => 2,3,4,5-Tetrahydrodipicolinate. 2,3,4,5-Tetrahydrodipicolinate + NAD+ + H2O <=> (2S,4S)-4-Hydroxy-2,3,4,5-tetrahydrodipicolinate + NADH + H+ (R04198, EC 1.17.1.8). Catalysed by 4-hydroxy-tetrahydrodipicolinate reductase: dapB (P7228_08390). Alternatively: 2,3,4,5-Tetrahydrodipicolinate + NADP+ + H2O <=> (2S,4S)-4-Hydroxy-2,3,4,5-tetrahydrodipicolinate + NADPH + H+ (R04199, EC 1.17.1.8). Catalysed by 4-hydroxy-tetrahydrodipicolinate reductase: dapB.
Step 5: 2,3,4,5-Tetrahydrodipicolinate => N-Succinyl-2-L-amino-6-oxoheptanedioate. Succinyl-CoA + 2,3,4,5-Tetrahydrodipicolinate + H2O <=> CoA + N-Succinyl-2-L-amino-6-oxoheptanedioate (R04365, EC 2.3.1.117). Catalysed by 2,3,4,5-tetrahydropyridine-2,6-dicarboxylate N-succinyltransferase: dapD (P7228_09640).
Step 6: N-Succinyl-2-L-amino-6-oxoheptanedioate <=> N-Succinyl-LL-2,6-diaminoheptanedioate. Reaction R04475.
Step 7: N-Succinyl-LL-2,6-diaminoheptanedioate => LL-2,6-Diaminoheptanedioate. N-Succinyl-LL-2,6-diaminoheptanedioate + H2O <=> Succinate + LL-2,6-Diaminoheptanedioate (R02734, EC 3.5.1.18). Catalysed by succinyl-diaminopimelate desuccinylase: dapE (P7228_08365).
Step 8: LL-2,6-Diaminoheptanedioate <=> meso-2,6-Diaminoheptanedioate (R02735, EC 5.1.1.7). Catalysed by diaminopimelate epimerase: dapF (P7228_15910).
Step 9: meso-2,6-Diaminoheptanedioate => L-Lysine. meso-2,6-Diaminoheptanedioate <=> L-Lysine + CO2 (R00451, EC 4.1.1.20). Catalysed by diaminopimelate decarboxylase: lysA (P7228_02410).

[Further reactions]
UDP-N-acetylmuramoyl-L-alanyl-gamma-D-glutamyl-meso-2,6-diaminopimelate => UDP-N-acetylmuramoyl-L-alanyl-D-glutamyl-6-carboxy-L-lysyl-D-alanyl-D-alanine. ATP + UDP-N-acetylmuramoyl-L-alanyl-gamma-D-glutamyl-meso-2,6-diaminopimelate + D-Alanyl-D-alanine <=> ADP + Orthophosphate + UDP-N-acetylmuramoyl-L-alanyl-D-glutamyl-6-carboxy-L-lysyl-D-alanyl-D-alanine (R04617, EC 6.3.2.10). Catalysed by UDP-N-acetylmuramoyl-tripeptide--D-alanyl-D-alanine ligase: murF (P7228_02700).

[Modules complete in this genome]
Lysine biosynthesis, succinyl-DAP pathway, aspartate => lysine (M00016)
